Organism: Dichanthelium oligosanthes. Proteins placed by automatic annotation (unreviewed entries).

Member: cellulose synthase (UDP-forming) (EC 2.4.1.12). Genes: BAE44_0022308 (A0A1E5UUX5), BAE44_0016785 (A0A1E5VAM1), BAE44_0012973 (A0A1E5VLK3), BAE44_0010049 (A0A1E5VUX4), BAE44_0008638 (A0A1E5VZ00), BAE44_0005928 (A0A1E5W6W5), BAE44_0005141 (A0A1E5W8U6)
  [(1->4)-beta-D-glucosyl](n) + UDP-alpha-D-glucose = [(1->4)-beta-D-glucosyl](n+1) + UDP + H(+) [RHEA:19929]

Pathway: plant cellulose biosynthesis (glycan metabolism) in Dichanthelium oligosanthes.
